Gut microbiome atlas model msp_1679: genome-scale metabolic model of unclassified Niameybacter (metagenomic species pangenome msp_1679)
An automatically built model of a metagenomic species pangenome from the Human Gut Microbiome Atlas. It has no gene rules.

The model has 1367 reactions, 1425 metabolites and 0 genes. Metabolites by compartment: cytosol 1279, boundary 145, extracellularC 1.
The model file names no subsystems; reactions are grouped by the subsystem or pathway that their identifiers have in BiGG, VMH, KEGG or MetaCyc, so a group may be only a fragment of its pathway.

Subsystems (reactions, genes):
- Reactions with no subsystem: 405, 0
- Transport: 156, 0
- Exchange and demand reactions: 135, 0
- Purine metabolism: 56, 0
- Pyrimidine metabolism: 43, 0
- Fatty acid biosynthesis: 26, 0
- Cysteine and methionine metabolism: 22, 0
- Porphyrin and chlorophyll metabolism: 20, 0
- Arginine and proline metabolism: 19, 0
- Glycolysis / Gluconeogenesis: 18, 0
- Galactose metabolism: 18, 0
- Aminoacyl-tRNA biosynthesis: 18, 0
- Starch and sucrose metabolism: 15, 0
- Amino sugar and nucleotide sugar metabolism: 14, 0
- Alanine, aspartate and glutamate metabolism: 14, 0
- Glycine, serine and threonine metabolism: 14, 0
- Glycerolipid metabolism: 14, 0
- Nicotinate and nicotinamide metabolism: 13, 0
- Terpenoid backbone biosynthesis: 13, 0
- Lysine biosynthesis: 12, 0
- Fructose and mannose metabolism: 12, 0
- Pentose phosphate pathway: 12, 0
- Pyruvate metabolism: 9, 0
- Tryptophan metabolism: 9, 0
- Valine, leucine and isoleucine biosynthesis: 9, 0
- Butanoate metabolism: 9, 0
- Pantothenate and CoA biosynthesis: 8, 0
- Glutathione metabolism: 8, 0
- Glycerophospholipid metabolism: 8, 0
- Peptidoglycan biosynthesis: 8, 0
- Chloroalkane and chloroalkene degradation: 8, 0
- Drug metabolism - other enzymes: 8, 0
- Riboflavin metabolism: 7, 0
- Pentose and glucuronate interconversions: 7, 0
- Citrate cycle (TCA cycle): 7, 0
- Folate biosynthesis: 7, 0
- Thiamine metabolism: 7, 0
- Propanoate metabolism: 7, 0
- One carbon pool by folate: 7, 0
- Vitamin B6 metabolism: 6, 0
- Phenylalanine metabolism: 6, 0
- Streptomycin biosynthesis: 6, 0
- Histidine metabolism: 6, 0
- Sphingolipid metabolism: 6, 0
- Phenylalanine, tyrosine and tryptophan biosynthesis: 6, 0
- Selenocompound metabolism: 6, 0
- Nitrogen metabolism: 5, 0
- Cyanoamino acid metabolism: 5, 0
- Primary bile acid biosynthesis: 5, 0
- Chlorocyclohexane and chlorobenzene degradation: 5, 0
- Ubiquinone and other terpenoid-quinone biosynthesis: 4, 0
- Ascorbate and aldarate metabolism: 4, 0
- Steroid hormone biosynthesis: 4, 0
- Styrene degradation: 4, 0
- D-Glutamine and D-glutamate metabolism: 3, 0
- Lysine degradation: 3, 0
- Sulfur metabolism: 3, 0
- Biotin metabolism: 3, 0
- Inositol phosphate metabolism: 3, 0
- Benzoate degradation: 3, 0
- Tyrosine metabolism: 3, 0
- Valine, leucine and isoleucine degradation: 3, 0
- Aminobenzoate degradation: 3, 0
- beta-Alanine metabolism: 2, 0
- Methane metabolism: 2, 0
- Carbon fixation in photosynthetic organisms: 2, 0
- L-idonate degradation: 2, 0
- Lipopolysaccharide biosynthesis: 2, 0
- Atrazine degradation: 2, 0
- Naphthalene degradation: 2, 0
- adenosylcobalamin biosynthesis II (aerobic): 2, 0
- Ether lipid metabolism: 2, 0
- (aminomethyl)phosphonate degradation: 1, 0
- Glyoxylate and dicarboxylate metabolism: 1, 0
- nylon-6 oligomer degradation: 1, 0
- pyruvate fermentation to acetate and lactate I: 1, 0
- Taurine and hypotaurine metabolism: 1, 0
- D-Alanine metabolism: 1, 0
- superpathway of chorismate metabolism: 1, 0
- S-methyl-5-thio-alpha-D-ribose 1-phosphate degradation II: 1, 0
- sorbitol biosynthesis II: 1, 0
- beta-alanine biosynthesis II: 1, 0
- glycerol degradation V: 1, 0
- choline-O-sulfate degradation: 1, 0
- Synthesis and degradation of ketone bodies: 1, 0
- 4-hydroxyphenylacetate degradation: 1, 0
- sedoheptulose bisphosphate bypass: 1, 0
- L-lysine biosynthesis I: 1, 0
- glycocholate metabolism (bacteria): 1, 0
- superpathway of seleno-compound metabolism: 1, 0
- Phosphonate and phosphinate metabolism: 1, 0
- lactose degradation II: 1, 0
- Phenylpropanoid biosynthesis: 1, 0
- Ethylbenzene degradation: 1, 0
- poly(ribitol phosphate) wall teichoic acid biosynthesis I (B. subtilis): 1, 0
- Xylene degradation: 1, 0
- Limonene and pinene degradation: 1, 0
- Polyketide sugar unit biosynthesis: 1, 0
- Biosynthesis of ansamycins: 1, 0
- Bisphenol degradation: 1, 0
- long-chain fatty acid activation: 1, 0
- Fatty Acid Degradation: 1, 0
- N-Glycan biosynthesis: 1, 0
- Glycosphingolipid biosynthesis - ganglio series: 1, 0
- Penicillin and cephalosporin biosynthesis: 1, 0
- UREA CYCLE: 1, 0
- vancomycin resistance I: 1, 0
- Biosynthesis of unsaturated fatty acids: 1, 0
- superpathway of fatty acid biosynthesis II (plant): 1, 0
- spermine and spermidine degradation I: 1, 0
- superpathway of phospholipid biosynthesis I (bacteria): 1, 0
- sulfide oxidation III (persulfide dioxygenase): 1, 0
- ATP biosynthesis: 1, 0
- L-leucine degradation I: 1, 0

Biomass reaction Biomass_Bacteria: 54.613 H2O + 59.98 ATP + 0.001787 NAD + 4.5e-05 NADH + 0.000335 NADPH + 0.000112 NADP + 0.000168 CoA + 0.01128 NH3 + 0.000223 FAD + 0.000223 Pyridoxal phosphate + 0.000223 S-Adenosyl-L-methionine + 0.000279 Acetyl-CoA + 0.2557 L-Glutamate + 0.000223 Heme + 0.003008 Mn2+ + 0.5953 Glycine + 0.003008 Zn2+ + 0.4991 L-Alanine + 0.2091 GTP + 0.3334 L-Lysine + 0.2342 L-Aspartate + 0.000223 GSH + 0.00376 Sulfate + 0.2874 L-Arginine + 0.1298 CTP + 0.2557 L-Glutamine + 0.2097 L-Serine + 0.000223 TPP + 0.003008 Cu2+ + 0.1493 L-Methionine + 0.1401 UTP + 0.004512 Ca2+ + 0.05523 L-Tryptophan + 0.18 L-Phenylalanine + 0.134 L-Tyrosine + 3.1e-05 Malonyl-CoA + 9.8e-05 Succinyl-CoA + 0.08899 L-Cysteine + 0.000223 Tetrahydrofolate + 0.004512 Cl- + 0.4378 L-Leucine + 0.02481 dATP + 0.03327 Putrescine + 0.0921 L-Histidine + 0.000223 5-10-Methylenetetrahydrofolate + 0.2148 L-Proline + 0.2342 L-Asparagine + 0.003008 Co2+ + 0.4119 L-Valine + 0.2465 L-Threonine + 0.000223 10-Formyltetrahydrofolate + 0.000223 Chorismate + 0.000223 Riboflavin + 0.02561 dGTP + 0.007519 Mg + 0.006744 Spermidine + 0.2823 L-Isoleucine + 0.000223 5-Methyltetrahydrofolate + 0.02561 dCTP + 0.02481 TTP + 0.000223 Siroheme + 5.5e-05 Bactoprenyl diphosphate + 0.006767 Fe2+ + 0.006767 fe3 + 0.001345 two linked disacharide tripeptide murein units (uncrosslinked, middle of chain) + 0.000605 two disacharide linked murein units, tripeptide crosslinked tetrapeptide (A2pm->D-ala) (middle of chain) + 0.005381 two linked disacharide tetrapeptide murein units (uncrosslinked, middle of chain) + 0.005448 two disacharide linked murein units, tetrapeptide corsslinked tetrapeptide (A2pm->D-ala) (middle of chain) + 0.000673 three disacharide linked murein units (tetrapeptide crosslinked tetrapeptide (A2pm->D-ala) & tetrapeptide corsslinked tetrapeptide (A2pm->D-ala)) (middle of chain) => 59.81 ADP + 58.8062 Phosphate + 0.7498 PPi + 59.81 H+ + Biomass